Pathway: Cyanoamino acid metabolism - Roseobacter algicola (ex Choi et al. 2025) (nom. illeg.)
KEGG pathway ralg00460
Organism: Roseobacter algicola (ex Choi et al. 2025) (nom. illeg.) (Prokaryotes > Bacteria > Alphaproteobacteria > Roseobacter)
Genes are placed on KEGG's reference pathway by orthology. The organism may not use every step.
Only part of this genome's gene assignments is listed here.
Class: Metabolism > Metabolism of other amino acids

## Reactions
- Glycine <=> L-Serine. 5,10-Methylenetetrahydrofolate + Glycine + H2O <=> Tetrahydrofolate + L-Serine (R00945, EC 2.1.2.1). Catalysed by glycine hydroxymethyltransferase: glyA (AB4K19_013445).
